GMP biosynthesis in Bordetella genomosp. 11

Class: Purine metabolism. Proteins placed by automatic annotation (unreviewed entries).

Sub-pathway: GMP from XMP (L-Gln route)
Step 1 of 1: GMP synthase (glutamine-hydrolyzing) (EC 6.3.5.2). Genes: guaA (CAL28_17875, A0A261UIK3)
  XMP + L-glutamine + ATP + H2O = GMP + L-glutamate + AMP + diphosphate + 2 H(+) [RHEA:11680]
